# Caprolactam degradation - Polynucleobacter sp. SHI2
KEGG pathway poly00930
Organism: Polynucleobacter sp. SHI2 (Prokaryotes > Bacteria > Betaproteobacteria > Polynucleobacter)
Projected from a reference pathway through KEGG orthologs, so not all of it need apply to this organism.
Class: Metabolism > Xenobiotics biodegradation and metabolism

Reactions
  epsilon-Caprolactone => 6-Hydroxyhexanoic acid. epsilon-Caprolactone + H2O <=> 6-Hydroxyhexanoic acid (R03751, EC 3.1.1.17). Catalysed by gluconolactonase: PSHI2_17880.
  5-Carboxy-2-pentenoyl-CoA => (3S)-3-Hydroxyadipyl-CoA. 5-Carboxy-2-pentenoyl-CoA + H2O <=> (3S)-3-Hydroxyadipyl-CoA (R06942, EC 4.2.1.17). Catalysed by enoyl-CoA hydratase: PSHI2_09960.
